Organism: Kroppenstedtia eburnea. Proteins placed by automatic annotation (unreviewed entries).

Member: D-alanine--D-alanine ligase (EC 6.3.2.4). Genes: ddl (SAMN05421790_105141, A0A1N7M233)
  2 D-alanine + ATP = D-alanyl-D-alanine + ADP + phosphate + H(+) [RHEA:11224]
Member: UDP-N-acetylmuramate dehydrogenase (EC 1.3.1.98). Genes: murB (SAMN05421790_101717, A0A1N7J4L8)
  UDP-N-acetyl-alpha-D-muramate + NADP(+) = UDP-N-acetyl-3-O-(1-carboxyvinyl)-alpha-D-glucosamine + NADPH + H(+) [RHEA:12248]
Member: glutamate racemase (EC 5.1.1.3). Genes: murI (SAMN05421790_105127, A0A1N7M0X8)
  L-glutamate = D-glutamate [RHEA:12813]
Member: UDP-N-acetylmuramoyl-L-alanine--D-glutamate ligase (EC 6.3.2.9). Genes: murD (SAMN05421790_101721, A0A1N7J4R4)
  UDP-N-acetyl-alpha-D-muramoyl-L-alanine + D-glutamate + ATP = UDP-N-acetyl-alpha-D-muramoyl-L-alanyl-D-glutamate + ADP + phosphate + H(+) [RHEA:16429]
Member: UDP-N-acetylglucosamine 1-carboxyvinyltransferase (EC 2.5.1.7). Genes: murA (SAMN05421790_101716, A0A1N7J4J7), murA (SAMN05421790_102187, A0A1N7JKN9), murA (SAMN05421790_102231, A0A1N7JNJ8)
  phosphoenolpyruvate + UDP-N-acetyl-alpha-D-glucosamine = UDP-N-acetyl-3-O-(1-carboxyvinyl)-alpha-D-glucosamine + phosphate [RHEA:18681]
Member: UDP-N-acetylmuramate--L-alanine ligase (EC 6.3.2.8). Genes: murC (SAMN05421790_105162, A0A1N7M2N1)
  UDP-N-acetyl-alpha-D-muramate + L-alanine + ATP = UDP-N-acetyl-alpha-D-muramoyl-L-alanine + ADP + phosphate + H(+) [RHEA:23372]
Member: UDP-N-acetylmuramoyl-L-alanyl-D-glutamate--2,6-diaminopimelate ligase (EC 6.3.2.13). Genes: murE (SAMN05421790_101724, A0A1N7J4Y0)
  UDP-N-acetyl-alpha-D-muramoyl-L-alanyl-D-glutamate + meso-2,6-diaminopimelate + ATP = UDP-N-acetyl-alpha-D-muramoyl-L-alanyl-gamma-D-glutamyl-meso-2,6-diaminopimelate + ADP + phosphate + H(+) [RHEA:23676]
Member: peptidoglycan glycosyltransferase (EC 2.4.99.28). Genes: rodA (SAMN05421790_11448, A0A1N7PS77)
  [GlcNAc-(1->4)-Mur2Ac(oyl-L-Ala-gamma-D-Glu-L-Lys-D-Ala-D-Ala)](n)-di-trans,octa-cis-undecaprenyl diphosphate + beta-D-GlcNAc-(1->4)-Mur2Ac(oyl-L-Ala-gamma-D-Glu-L-Lys-D-Ala-D-Ala)-di-trans,octa-cis-undecaprenyl diphosphate = [GlcNAc-(1->4)-Mur2Ac(oyl-L-Ala-gamma-D-Glu-L-Lys-D-Ala-D-Ala)](n+1)-di-trans,octa-cis-undecaprenyl diphosphate + di-trans,octa-cis-undecaprenyl diphosphate + H(+) [RHEA:23708]
Member: UDP-N-acetylmuramoyl-tripeptide--D-alanyl-D-alanine ligase (EC 6.3.2.10). Genes: SAMN05421790_101327 (A0A1N7IT05), SAMN05421790_101389 (A0A1N7IUS6), murF (SAMN05421790_101723, A0A1N7J4T5)
  D-alanyl-D-alanine + UDP-N-acetyl-alpha-D-muramoyl-L-alanyl-gamma-D-glutamyl-meso-2,6-diaminopimelate + ATP = UDP-N-acetyl-alpha-D-muramoyl-L-alanyl-gamma-D-glutamyl-meso-2,6-diaminopimeloyl-D-alanyl-D-alanine + ADP + phosphate + H(+) [RHEA:28374]
Member: phospho-N-acetylmuramoyl-pentapeptide-transferase (EC 2.7.8.13). Genes: mraY (SAMN05421790_101722, A0A1N7J4W0), mraY (SAMN05421790_10875, A0A1N7NAF5)
  UDP-N-acetyl-alpha-D-muramoyl-L-alanyl-gamma-D-glutamyl-meso-2,6-diaminopimeloyl-D-alanyl-D-alanine + di-trans,octa-cis-undecaprenyl phosphate = di-trans,octa-cis-undecaprenyl diphospho-N-acetyl-alpha-D-muramoyl-L-alanyl-D-glutamyl-meso-2,6-diaminopimeloyl-D-alanyl-D-alanine + UMP [RHEA:28386]
Member: undecaprenyldiphospho-muramoylpentapeptide beta-N-acetylglucosaminyltransferase (EC 2.4.1.227). Genes: murG (SAMN05421790_101719, A0A1N7J4M6)
  di-trans,octa-cis-undecaprenyl diphospho-N-acetyl-alpha-D-muramoyl-L-alanyl-D-glutamyl-meso-2,6-diaminopimeloyl-D-alanyl-D-alanine + UDP-N-acetyl-alpha-D-glucosamine = di-trans,octa-cis-undecaprenyl diphospho-[N-acetyl-alpha-D-glucosaminyl-(1->4)]-N-acetyl-alpha-D-muramoyl-L-alanyl-D-glutamyl-meso-2,6-diaminopimeloyl-D-alanyl-D-alanine + UDP + H(+) [RHEA:31227]
Other members. Genes: SAMN05421790_101136 (A0A1N7IN62), SAMN05421790_101157 (A0A1N7INU7), SAMN05421790_10293 (A0A1N7JH40), SAMN05421790_10810 (A0A1N7N6R6)

Pathway: peptidoglycan biosynthesis (cell wall biogenesis) in Kroppenstedtia eburnea.
